Pathway: RNA polymerase - Legionella lansingensis
KEGG pathway llg03020
Organism: Legionella lansingensis (Prokaryotes > Bacteria > other Gammaproteobacteria > Legionella)
Genes are placed on KEGG's reference pathway by orthology. The organism may not use every step.
Class: Genetic Information Processing > Transcription

Genes
rpoB (44548918_00229): RNA polymerase B-subunit [K03043; EC 2.7.7.6]
rpoC (44548918_00230): DNA-directed RNA polymerase subunit beta' [K03046; EC 2.7.7.6]
rpoA (44548918_00260): DNA-directed RNA polymerase subunit alpha [K03040; EC 2.7.7.6]
rpoZ (44548918_00584): RNA polymerase omega subunit [K03060; EC 2.7.7.6]
